# Protein biosynthesis > mRNA quality control > NGD No-Go Decay

Organism: Chenopodium quinoa
Source: MapMan bin assignment (PLAZA 5.0)

Protein biosynthesis > mRNA quality control > NGD No-Go Decay > DOM34-HBS1 aberrant mRNA detection complex (7):
LOC110736471, LOC110701147, AUR62031139, LOC110705344, AUR62036544, AUR62020615, LOC110701153

Protein biosynthesis > mRNA quality control > NGD No-Go Decay > Ribosome-associated Quality Control (RQC) complex (6):
AUR62030016 LOC110715945 AUR62010330 LOC110718280 AUR62039056 LOC110721835

Protein biosynthesis > mRNA quality control > NGD No-Go Decay > peptidyl-tRNA hydrolase (VMS1) (2):
LOC110714123 LOC110721404

Identifier: 17.3.3
Parent bin: Protein biosynthesis > mRNA quality control
Child terms with annotated genes: Protein biosynthesis > mRNA quality control > NGD No-Go Decay > DOM34-HBS1 aberrant mRNA detection complex (7); Protein biosynthesis > mRNA quality control > NGD No-Go Decay > Ribosome-associated Quality Control (RQC) complex (6); Protein biosynthesis > mRNA quality control > NGD No-Go Decay > peptidyl-tRNA hydrolase (VMS1) (2)
